EMBL GEMs Demequina flava NBRC 105854: Transport
Organism: Demequina flava NBRC 105854
56 reactions and 50 genes.
The model file names no subsystems; reactions are grouped by the subsystem or pathway that their identifiers have in BiGG, VMH, KEGG or MetaCyc, so a group may be only a fragment of its pathway.

1. L arabinitol transport via passive diffusion
   L Arabinitol [extracellular space] <-> L Arabinitol [cytosol]

2. L asparagine reversible transport via proton symport
   L-Asparagine [extracellular space] + H+ [extracellular space] <-> L-Asparagine [cytosol] + H+ [cytosol]

3. Butanediol transport inout via proton symport
   H+ [extracellular space] + R R 2 3 Butanediol [extracellular space] -> H+ [cytosol] + R R 2 3 Butanediol [cytosol]

4. Calcium efflux  via ABC system, EC 3.6.3, 3.6.3.8
   ATP [cytosol] + Calcium [cytosol] + H2O [cytosol] -> ADP [cytosol] + H+ [cytosol] + Phosphate [cytosol] + Calcium [extracellular space]
   Genes: WP_061962450.1

5. Cellobiose transport via ATP transporter
   ATP [cytosol] + H2O [cytosol] + Cellobiose [extracellular space] -> ADP [cytosol] + H+ [cytosol] + Phosphate [cytosol] + Cellobiose [cytosol]
   Genes: WP_061960823.1 and WP_061960825.1 and WP_061960826.1 and WP_061961455.1 and WP_061961456.1

6. Choline transport via ABC system
   ATP [cytosol] + H2O [cytosol] + Choline [extracellular space] -> ADP [cytosol] + Choline [cytosol] + H+ [cytosol] + Phosphate [cytosol]
   Genes: WP_061960615.1 and WP_061960616.1 and WP_061960617.1 and WP_061960618.1

7. Chloride transport via proton antiport (2:1) (periplasm)
   H+ [cytosol] + 2 Chloride [extracellular space] <-> 2 Chloride [cytosol] + H+ [extracellular space]

8. Cobalt (Co+2) transport via diffusion (extracellular to cytoplasm)
   Co2+ [cytosol] <-> Co2+ [extracellular space]
   Genes: WP_061960773.1

9. Cys Gly transport in via symport
   Cys-Gly [extracellular space] + H+ [extracellular space] -> Cys-Gly [cytosol] + H+ [cytosol]

10. Cytidine transport in via proton symport
   Cytidine [extracellular space] + H+ [extracellular space] -> Cytidine [cytosol] + H+ [cytosol]

11. Diacetyl transport out via proton antiport
   H+ [extracellular space] + Diacetyl [cytosol] -> H+ [cytosol] + Diacetyl [extracellular space]

12. D-alanine transport via proton symport
   D-Alanine [extracellular space] + H+ [extracellular space] <-> D-Alanine [cytosol] + H+ [cytosol]
   Genes: WP_061962236.1

13. Folate transport via proton simport
   H+ [extracellular space] + Folate [extracellular space] <-> H+ [cytosol] + Folate [cytosol]

14. D-fructose transport via PEP:Pyr PTS
   Phosphoenolpyruvate [cytosol] + D-Fructose [extracellular space] -> D-Fructose 1-phosphate [cytosol] + Pyruvate [cytosol]

15. D-fructose transport in via proton symport (periplasm)
   D-Fructose [periplasm] + H+ [periplasm] -> D-Fructose [cytosol] + H+ [cytosol]
   Genes: WP_061961006.1

16. D-glucose transport via ABC system, EC 3.6.3.17
   ATP [cytosol] + H2O [cytosol] + D-Glucose [extracellular space] -> ADP [cytosol] + D-Glucose [cytosol] + H+ [cytosol] + Phosphate [cytosol]
   Genes: WP_061960834.1 and WP_061960862.1 and WP_061962538.1

17. L-glutamine transport via ABC system, EC 3.6.3.21
   ATP [cytosol] + H2O [cytosol] + L-Glutamine [extracellular space] -> ADP [cytosol] + L-Glutamine [cytosol] + H+ [cytosol] + Phosphate [cytosol]
   Genes: (WP_061960420.1 and WP_061960421.1 and WP_061960422.1) or (WP_061962548.1 and WP_061962550.1 and WP_082096359.1)

18. L-glutamate transport via ABC system, EC 3.6.3.21
   ATP [cytosol] + H2O [cytosol] + L-Glutamate [extracellular space] -> ADP [cytosol] + L-Glutamate [cytosol] + H+ [cytosol] + Phosphate [cytosol]
   Genes: WP_061961664.1 and WP_061961665.1

19. Glucan transport via ATP transporter
   ATP [cytosol] + H2O [cytosol] + Beta-1,3/1,4-glucan (Barley, n=6, Glc beta1->3,4 Glc) [extracellular space] -> ADP [cytosol] + H+ [cytosol] + Phosphate [cytosol] + Beta-1,3/1,4-glucan (Barley, n=6, Glc beta1->3,4 Glc) [cytosol]

20. Glucan transport via ATP transporter
   ATP [cytosol] + H2O [cytosol] + Beta-1,3/1,4-glucan (Barley, n=4, Glc beta1->3,4 Glc) [extracellular space] -> ADP [cytosol] + H+ [cytosol] + Phosphate [cytosol] + Beta-1,3/1,4-glucan (Barley, n=4, Glc beta1->3,4 Glc) [cytosol]

21. Glycine betaine transport via ABC system
   ATP [cytosol] + H2O [cytosol] + Glycine betaine [extracellular space] -> ADP [cytosol] + Glycine betaine [cytosol] + H+ [cytosol] + Phosphate [cytosol]
   Genes: (WP_061960593.1 and WP_061960594.1 and WP_061960595.1) or (WP_061960615.1 and WP_061960616.1 and WP_061960617.1 and WP_061960618.1)

22. Glycine betaine transport via proton symport, reversible
   Glycine betaine [extracellular space] + H+ [extracellular space] <-> Glycine betaine [cytosol] + H+ [cytosol]
   Genes: WP_082096050.1

23. Sn-Glycerol 3-phosphate transport via ABC system, EC 3.6.3.20
   ATP [cytosol] + H2O [cytosol] + Glycerol 3-phosphate [extracellular space] -> ADP [cytosol] + Glycerol 3-phosphate [cytosol] + H+ [cytosol] + Phosphate [cytosol]
   Genes: WP_061962534.1 and WP_082095985.1 and WP_082095986.1

24. Hexadecanoate transport via proton symport
   H+ [periplasm] + Hexadecanoate (n-C16:0) [periplasm] -> H+ [cytosol] + Hexadecanoate (n-C16:0) [cytosol]
   Genes: WP_082096130.1

25. L histidine reversible transport via proton symport
   H+ [extracellular space] + L-Histidine [extracellular space] <-> H+ [cytosol] + L-Histidine [cytosol]
   Genes: WP_082095960.1

26. Inositol transport in via proton symport
   H+ [extracellular space] + Myo-Inositol [extracellular space] <-> H+ [cytosol] + Myo-Inositol [cytosol]

27. Lactose transport via PEP:Pyr PTS
   Phosphoenolpyruvate [cytosol] + Lactose [extracellular space] -> Pyruvate [cytosol] + Lactose-6-phosphate [cytosol]

28. L LACt3
   L-Lactate [cytosol] + H+ [extracellular space] -> H+ [cytosol] + L-Lactate [extracellular space]
   Genes: WP_061960494.1

29. Laminoribiose transport via ABC-transporter
   ATP [cytosol] + H2O [cytosol] + Laminaribiose [extracellular space] -> ADP [cytosol] + H+ [cytosol] + Phosphate [cytosol] + Laminaribiose [cytosol]

30. Maltose transport via ABC system, EC 3.6.3.19
   ATP [cytosol] + H2O [cytosol] + Maltose [extracellular space] -> ADP [cytosol] + H+ [cytosol] + Maltose [cytosol] + Phosphate [cytosol]
   Genes: WP_061960834.1 and WP_061960862.1 and WP_061962538.1

31. MALTHPabc
   ATP [cytosol] + H2O [cytosol] + Maltoheptaose [extracellular space] -> ADP [cytosol] + H+ [cytosol] + Maltoheptaose [cytosol] + Phosphate [cytosol]
   Genes: WP_061960834.1 and WP_061960862.1 and WP_061962538.1

32. Mannobiose transport via ABC transporter
   ATP [cytosol] + H2O [cytosol] + Mannobiose (beta-1,4) [extracellular space] -> ADP [cytosol] + H+ [cytosol] + Phosphate [cytosol] + Mannobiose (beta-1,4) [cytosol]
   Genes: (WP_061960823.1 and WP_061960825.1 and WP_061960826.1 and WP_061961455.1 and WP_061961456.1) or (WP_061960823.1 and WP_061960825.1 and WP_061961455.1 and WP_061961456.1 and WP_061961926.1)

33. Mannotriose transport via ABC transporter
   ATP [cytosol] + H2O [cytosol] + Mannotriose (beta-1,4) [extracellular space] -> ADP [cytosol] + H+ [cytosol] + Phosphate [cytosol] + Mannotriose (beta-1,4) [cytosol]
   Genes: WP_061960823.1 and WP_061960825.1 and WP_061960826.1 and WP_061961455.1 and WP_061961456.1

34. Mannotetraose transport via ABC transporter
   ATP [cytosol] + H2O [cytosol] + Mannotetraose [extracellular space] -> ADP [cytosol] + H+ [cytosol] + Phosphate [cytosol] + Mannotetraose [cytosol]
   Genes: WP_061960823.1 and WP_061960825.1 and WP_061960826.1 and WP_061961455.1 and WP_061961456.1

35. Magnesium transport in/out via permease (no H+)
   Magnesium [extracellular space] -> Magnesium [cytosol]
   Genes: WP_061960773.1 or WP_061960843.1

36. Manganese transport via ABC system, EC 3.6.3.35
   ATP [cytosol] + H2O [cytosol] + Mn2+ [extracellular space] -> ADP [cytosol] + H+ [cytosol] + Mn2+ [cytosol] + Phosphate [cytosol]
   Genes: WP_061962360.1 and WP_082096350.1

37. Molybdate transport via ABC system, EC 3.6.3.29
   ATP [cytosol] + H2O [cytosol] + Molybdate [extracellular space] -> ADP [cytosol] + H+ [cytosol] + Molybdate [cytosol] + Phosphate [cytosol]

38. NAKtr
   Potassium [cytosol] + Sodium [extracellular space] -> Sodium [cytosol] + Potassium [extracellular space]
   Genes: WP_082096189.1

39. Sodium proton antiporter (H:NA is 2)
   Sodium [cytosol] + 2 H+ [extracellular space] -> 2 H+ [cytosol] + Sodium [extracellular space]
   Genes: WP_061960317.1 or WP_082095990.1

40. Nitrite transport in via proton symport, reversible
   H+ [extracellular space] + Nitrite [extracellular space] <-> H+ [cytosol] + Nitrite [cytosol]
   Genes: WP_061960686.1 or WP_061962305.1

41. Pdima translocase
   Phthiocerol dimycocerosate A (Mtb) [cytosol] -> Phthiocerol dimycocerosate A (Mtb) [extracellular space]

42. Phosphate transport via ABC system, EC 3.6.3.27
   ATP [cytosol] + H2O [cytosol] + Phosphate [extracellular space] -> ADP [cytosol] + H+ [cytosol] + 2 Phosphate [cytosol]
   Genes: WP_061961586.1 or WP_061961739.1

43. L-proline transport via ABC system
   ATP [cytosol] + H2O [cytosol] + L-Proline [extracellular space] -> ADP [cytosol] + H+ [cytosol] + Phosphate [cytosol] + L-Proline [cytosol]
   Genes: (WP_061960593.1 and WP_061960594.1 and WP_061960595.1) or (WP_061960615.1 and WP_061960616.1 and WP_061960617.1 and WP_061960618.1)

44. D-ribose transport via ABC system, EC 3.6.3.17
   ATP [cytosol] + H2O [cytosol] + D-Ribose [extracellular space] -> ADP [cytosol] + H+ [cytosol] + Phosphate [cytosol] + D-Ribose [cytosol]
   Genes: WP_061960834.1 and WP_061960862.1 and WP_061962538.1

45. Sulfate transport in via proton symport
   H+ [extracellular space] + Sulfate [extracellular space] -> H+ [cytosol] + Sulfate [cytosol]
   Genes: WP_082095974.1

46. Thymine transport inout via proton symport
   H+ [extracellular space] + Thymine [extracellular space] <-> H+ [cytosol] + Thymine [cytosol]

47. Trehalose  transport via ABC system
   ATP [cytosol] + H2O [cytosol] + Trehalose [extracellular space] -> ADP [cytosol] + H+ [cytosol] + Phosphate [cytosol] + Trehalose [cytosol]
   Genes: WP_061960834.1 and WP_061960862.1 and WP_061962538.1

48. Urate permease
   H+ [extracellular space] + Urate [extracellular space] <-> H+ [cytosol] + Urate [cytosol]

49. Xylotriose ABC transport
   ATP [cytosol] + H2O [cytosol] + Xylotriose [extracellular space] -> ADP [cytosol] + H+ [cytosol] + Phosphate [cytosol] + Xylotriose [cytosol]

50. D-xylose transport via ABC system
   ATP [cytosol] + H2O [cytosol] + D-Xylose [extracellular space] -> ADP [cytosol] + H+ [cytosol] + Phosphate [cytosol] + D-Xylose [cytosol]
   Genes: (WP_061960834.1 and WP_061960862.1 and WP_061962538.1) or (WP_061961473.1 and WP_061961474.1 and WP_061961475.1)

51. Xylobiose ABC transport
   ATP [cytosol] + H2O [cytosol] + Xylobiose [extracellular space] -> ADP [cytosol] + H+ [cytosol] + Phosphate [cytosol] + Xylobiose [cytosol]

52. Zinc transport via ABC system, EC 3.6.3.5
   ATP [cytosol] + H2O [cytosol] + Zinc [extracellular space] -> ADP [cytosol] + H+ [cytosol] + Phosphate [cytosol] + Zinc [cytosol]
   Genes: WP_061962360.1 and WP_082096350.1

53. Copper transport via ABC system, EC 3.6.3.4
   ATP [cytosol] + H2O [cytosol] + Cu2+ [extracellular space] -> ADP [cytosol] + Cu2+ [cytosol] + H+ [cytosol] + Phosphate [cytosol]
   Genes: WP_082096041.1

54. Copper export via ATPase, EC 3.6.3.4
   ATP [cytosol] + Cu2+ [cytosol] + H2O [cytosol] -> ADP [cytosol] + H+ [cytosol] + Phosphate [cytosol] + Cu2+ [extracellular space]
   Genes: WP_082096041.1

55. Formate transport in via proton symport
   Formate [extracellular space] + H+ [extracellular space] -> Formate [cytosol] + H+ [cytosol]
   Genes: WP_061962305.1

56. Formate transport out via proton antiport
   Formate [cytosol] + H+ [extracellular space] -> H+ [cytosol] + Formate [extracellular space]
   Genes: WP_061962305.1

Genes: WP_061962450.1, WP_061960823.1, WP_061960825.1, WP_061960826.1, WP_061961455.1, WP_061961456.1, WP_061960615.1, WP_061960616.1, WP_061960617.1, WP_061960618.1, WP_061960773.1, WP_082096041.1, WP_061962236.1, WP_061962305.1, WP_061961006.1, WP_061960834.1, WP_061960862.1, WP_061962538.1, WP_061960420.1, WP_061960421.1, WP_061960422.1, WP_061962548.1, WP_061962550.1, WP_082096359.1, WP_061961664.1, WP_061961665.1, WP_061960593.1, WP_061960594.1, WP_061960595.1, WP_082096050.1, WP_061962534.1, WP_082095985.1, WP_082095986.1, WP_082096130.1, WP_082095960.1, WP_061960494.1, WP_061961926.1, WP_061960843.1, WP_061962360.1, WP_082096350.1, WP_082096189.1, WP_061960317.1, WP_082095990.1, WP_061960686.1, WP_061961586.1, WP_061961739.1, WP_082095974.1, WP_061961473.1, WP_061961474.1, WP_061961475.1